A KEGG organism pathway
Organism: Ruminococcus champanellensis (Prokaryotes > Bacteria > Clostridia > Ruminococcus)
Projected from a reference pathway through KEGG orthologs, so not all of it need apply to this organism.
Only part of this genome's gene assignments is listed here.

## Reaction sequence 1 (genes listed for only part of it)
1) CO2 + D-Ribulose 1,5-bisphosphate => 3-Phospho-D-glycerate. Reaction R00024.
2) 3-Phospho-D-glycerate => 3-Phospho-D-glyceroyl phosphate. ATP + 3-Phospho-D-glycerate <=> ADP + 3-Phospho-D-glyceroyl phosphate (R01512, EC 2.7.2.3). Catalysed by phosphoglycerate kinase: RUM_18820.
3) 3-Phospho-D-glyceroyl phosphate => D-Glyceraldehyde 3-phosphate. D-Glyceraldehyde 3-phosphate + Orthophosphate + NAD+ <=> 3-Phospho-D-glyceroyl phosphate + NADH + H+ (R01061, EC 1.2.1.12). Catalysed by glyceraldehyde 3-phosphate dehydrogenase (phosphorylating): RUM_14330.
4) D-Glyceraldehyde 3-phosphate <=> Glycerone phosphate (R01015, EC 5.3.1.1). Catalysed by triosephosphate isomerase (TIM): RUM_18830.
5) D-Glyceraldehyde 3-phosphate + Glycerone phosphate => D-Fructose 1,6-bisphosphate. D-Fructose 1,6-bisphosphate <=> Glycerone phosphate + D-Glyceraldehyde 3-phosphate (R01068, EC 4.1.2.13). Catalysed by fructose-bisphosphate aldolase, class II: RUM_09960.
6) D-Fructose 1,6-bisphosphate => D-Fructose 6-phosphate. Reaction R00762.
7) D-Fructose 6-phosphate + D-Glyceraldehyde 3-phosphate <=> D-Erythrose 4-phosphate + D-Xylulose 5-phosphate (R01067, EC 2.2.1.1). Catalysed by transketolase: RUM_08980.
8) D-Erythrose 4-phosphate + Glycerone phosphate => Sedoheptulose 1,7-bisphosphate. Sedoheptulose 1,7-bisphosphate <=> Glycerone phosphate + D-Erythrose 4-phosphate (R01829, EC 4.1.2.13). Catalysed by fructose-bisphosphate aldolase, class II: RUM_09960.
9) From the product of step 7: D-Erythrose 4-phosphate + D-Fructose 6-phosphate => Sedoheptulose 7-phosphate + D-Glyceraldehyde 3-phosphate. Reaction R08575.
10) From the product of step 8: Sedoheptulose 1,7-bisphosphate => Sedoheptulose 7-phosphate. Reaction R01845.
11) Sedoheptulose 7-phosphate + D-Glyceraldehyde 3-phosphate <=> D-Ribose 5-phosphate + D-Xylulose 5-phosphate (R01641, EC 2.2.1.1). Catalysed by transketolase: RUM_08980.
12) D-Ribose 5-phosphate <=> D-Ribulose 5-phosphate (R01056, EC 5.3.1.6). Catalysed by ribose 5-phosphate isomerase B: RUM_07990.
13) From the product of step 11: D-Xylulose 5-phosphate => D-Ribulose 5-phosphate. Reaction R01529.
14) D-Ribulose 5-phosphate => D-Ribulose 1,5-bisphosphate. Reaction R01523.

## Further reactions
  Pyruvate => Phosphoenolpyruvate. ATP + Pyruvate + Orthophosphate <=> AMP + Phosphoenolpyruvate + Diphosphate (R00206, EC 2.7.9.1). Catalysed by pyruvate, orthophosphate dikinase: RUM_04490.

The pathway described above: Carbon fixation in photosynthetic organisms - Ruminococcus champanellensis
KEGG pathway rch00710
Class: Metabolism > Energy metabolism
